Inositol phosphate metabolism in Zygosaccharomyces rouxii (part 2 of 2)
Subsystem of Zygosaccharomyces_rouxii (Yeast-Species-GEMs, models), a genome-scale metabolic model of Zygosaccharomyces rouxii. It holds 199 reactions and 21 genes.

107. PI 4-P 5-kinase (1-16:0, 2-16:1), cell envelope (r_2868), EC 2.7.1.68
   ATP + 1-phosphatidyl-1D-myo-inositol 4-phosphate (1-16:0, 2-16:1) => H+ + ADP + 1-phosphatidyl-1D-myo-inositol 4,5-bisphosphate (1-16:0, 2-16:1)  (cell envelope)
   Genes: MSS4 [C5DT20_ZYGRC]

108. PI 4,5-P2 phosphatase (1-16:0, 2-16:1), cell envelope (r_3192), EC 3.1.3.-, 3.1.3.36
   1-phosphatidyl-1D-myo-inositol 4,5-bisphosphate (1-16:0, 2-16:1) + H2O => 1-phosphatidyl-1D-myo-inositol 4-phosphate (1-16:0, 2-16:1) + phosphate  (cell envelope)
   Genes: INP51 [YIL002C] or ZYRO0B09702g [C5DRM7_ZYGRC] or INP53 [YOR109W]

109. PI 4-P phosphatase (1-16:0, 2-16:1), cell envelope (r_3144), EC 3.1.3.-, 3.1.3.36
   1-phosphatidyl-1D-myo-inositol 4-phosphate (1-16:0, 2-16:1) + H2O => 1-phosphatidyl-1D-myo-inositol (1-16:0, 2-16:1) + phosphate  (cell envelope)
   Genes: ZYRO0B09702g [C5DRM7_ZYGRC] or INP53 [YOR109W]

110. PI 3,5-P2 phosphatase (1-16:1, 2-16:1), cell envelope (r_3177), EC 3.1.3.-, 3.1.3.36
   H2O + 1-phosphatidyl-1D-myo-inositol 3,5-bisphosphate (1-16:1, 2-16:1) => phosphate + 1-phosphatidyl-1D-myo-inositol 3-phosphate (1-16:1, 2-16:1)  (cell envelope)
   Genes: ZYRO0B09702g [C5DRM7_ZYGRC] or INP53 [YOR109W]

111. PI 3-P phosphatase (1-16:1, 2-16:1), cell envelope (r_3113), EC 3.1.3.-, 3.1.3.36
   H2O + 1-phosphatidyl-1D-myo-inositol 3-phosphate (1-16:1, 2-16:1) => 1-phosphatidyl-1D-myo-inositol (1-16:1, 2-16:1) + phosphate  (cell envelope)
   Genes: ZYRO0B09702g [C5DRM7_ZYGRC] or INP53 [YOR109W]

112. phosphatidylinositol 4-kinase (1-16:1, 2-16:1), cell envelope (r_2821), EC 2.7.1.67
   ATP + 1-phosphatidyl-1D-myo-inositol (1-16:1, 2-16:1) => H+ + ADP + 1-phosphatidyl-1D-myo-inositol 4-phosphate (1-16:1, 2-16:1)  (cell envelope)
   Genes: ZYRO0F01980g [C5DX38_ZYGRC] or STT4 [C5E1C5_ZYGRC]

113. PI 4-P 5-kinase (1-16:1, 2-16:1), cell envelope (r_2869), EC 2.7.1.68
   ATP + 1-phosphatidyl-1D-myo-inositol 4-phosphate (1-16:1, 2-16:1) => H+ + ADP + 1-phosphatidyl-1D-myo-inositol 4,5-bisphosphate (1-16:1, 2-16:1)  (cell envelope)
   Genes: MSS4 [C5DT20_ZYGRC]

114. PI 4,5-P2 phosphatase (1-16:1, 2-16:1), cell envelope (r_3193), EC 3.1.3.-, 3.1.3.36
   1-phosphatidyl-1D-myo-inositol 4,5-bisphosphate (1-16:1, 2-16:1) + H2O => 1-phosphatidyl-1D-myo-inositol 4-phosphate (1-16:1, 2-16:1) + phosphate  (cell envelope)
   Genes: INP51 [YIL002C] or ZYRO0B09702g [C5DRM7_ZYGRC] or INP53 [YOR109W]

115. PI 4-P phosphatase (1-16:1, 2-16:1), cell envelope (r_3145), EC 3.1.3.-, 3.1.3.36
   1-phosphatidyl-1D-myo-inositol 4-phosphate (1-16:1, 2-16:1) + H2O => 1-phosphatidyl-1D-myo-inositol (1-16:1, 2-16:1) + phosphate  (cell envelope)
   Genes: ZYRO0B09702g [C5DRM7_ZYGRC] or INP53 [YOR109W]

116. PI 3,5-P2 phosphatase (1-18:0, 2-16:1), cell envelope (r_3178), EC 3.1.3.-, 3.1.3.36
   H2O + 1-phosphatidyl-1D-myo-inositol 3,5-bisphosphate (1-18:0, 2-16:1) => phosphate + 1-phosphatidyl-1D-myo-inositol 3-phosphate (1-18:0, 2-16:1)  (cell envelope)
   Genes: ZYRO0B09702g [C5DRM7_ZYGRC] or INP53 [YOR109W]

117. PI 3-P phosphatase (1-18:0, 2-16:1), cell envelope (r_3114), EC 3.1.3.-, 3.1.3.36
   H2O + 1-phosphatidyl-1D-myo-inositol 3-phosphate (1-18:0, 2-16:1) => 1-phosphatidyl-1D-myo-inositol (1-18:0, 2-16:1) + phosphate  (cell envelope)
   Genes: ZYRO0B09702g [C5DRM7_ZYGRC] or INP53 [YOR109W]

118. phosphatidylinositol 4-kinase (1-18:0, 2-16:1), cell envelope (r_2822), EC 2.7.1.67
   ATP + 1-phosphatidyl-1D-myo-inositol (1-18:0, 2-16:1) => H+ + ADP + 1-phosphatidyl-1D-myo-inositol 4-phosphate (1-18:0, 2-16:1)  (cell envelope)
   Genes: ZYRO0F01980g [C5DX38_ZYGRC] or STT4 [C5E1C5_ZYGRC]

119. PI 4-P 5-kinase (1-18:0, 2-16:1), cell envelope (r_2870), EC 2.7.1.68
   ATP + 1-phosphatidyl-1D-myo-inositol 4-phosphate (1-18:0, 2-16:1) => H+ + ADP + 1-phosphatidyl-1D-myo-inositol 4,5-bisphosphate (1-18:0, 2-16:1)  (cell envelope)
   Genes: MSS4 [C5DT20_ZYGRC]

120. PI 4,5-P2 phosphatase (1-18:0, 2-16:1), cell envelope (r_3194), EC 3.1.3.-, 3.1.3.36
   1-phosphatidyl-1D-myo-inositol 4,5-bisphosphate (1-18:0, 2-16:1) + H2O => 1-phosphatidyl-1D-myo-inositol 4-phosphate (1-18:0, 2-16:1) + phosphate  (cell envelope)
   Genes: INP51 [YIL002C] or ZYRO0B09702g [C5DRM7_ZYGRC] or INP53 [YOR109W]

121. PI 4-P phosphatase (1-18:0, 2-16:1), cell envelope (r_3146), EC 3.1.3.-, 3.1.3.36
   1-phosphatidyl-1D-myo-inositol 4-phosphate (1-18:0, 2-16:1) + H2O => 1-phosphatidyl-1D-myo-inositol (1-18:0, 2-16:1) + phosphate  (cell envelope)
   Genes: ZYRO0B09702g [C5DRM7_ZYGRC] or INP53 [YOR109W]

122. PI 3,5-P2 phosphatase (1-18:1, 2-16:1), cell envelope (r_3179), EC 3.1.3.-, 3.1.3.36
   H2O + 1-phosphatidyl-1D-myo-inositol 3,5-bisphosphate (1-18:1, 2-16:1) => phosphate + 1-phosphatidyl-1D-myo-inositol 3-phosphate (1-18:1, 2-16:1)  (cell envelope)
   Genes: ZYRO0B09702g [C5DRM7_ZYGRC] or INP53 [YOR109W]

123. PI 3-P phosphatase (1-18:1, 2-16:1), cell envelope (r_3115), EC 3.1.3.-, 3.1.3.36
   H2O + 1-phosphatidyl-1D-myo-inositol 3-phosphate (1-18:1, 2-16:1) => 1-phosphatidyl-1D-myo-inositol (1-18:1, 2-16:1) + phosphate  (cell envelope)
   Genes: ZYRO0B09702g [C5DRM7_ZYGRC] or INP53 [YOR109W]

124. phosphatidylinositol 4-kinase (1-18:1, 2-16:1), cell envelope (r_2823), EC 2.7.1.67
   ATP + 1-phosphatidyl-1D-myo-inositol (1-18:1, 2-16:1) => H+ + ADP + 1-phosphatidyl-1D-myo-inositol 4-phosphate (1-18:1, 2-16:1)  (cell envelope)
   Genes: ZYRO0F01980g [C5DX38_ZYGRC] or STT4 [C5E1C5_ZYGRC]

125. PI 4-P 5-kinase (1-18:1, 2-16:1), cell envelope (r_2871), EC 2.7.1.68
   ATP + 1-phosphatidyl-1D-myo-inositol 4-phosphate (1-18:1, 2-16:1) => H+ + ADP + 1-phosphatidyl-1D-myo-inositol 4,5-bisphosphate (1-18:1, 2-16:1)  (cell envelope)
   Genes: MSS4 [C5DT20_ZYGRC]

126. PI 4,5-P2 phosphatase (1-18:1, 2-16:1), cell envelope (r_3195), EC 3.1.3.-, 3.1.3.36
   1-phosphatidyl-1D-myo-inositol 4,5-bisphosphate (1-18:1, 2-16:1) + H2O => 1-phosphatidyl-1D-myo-inositol 4-phosphate (1-18:1, 2-16:1) + phosphate  (cell envelope)
   Genes: INP51 [YIL002C] or ZYRO0B09702g [C5DRM7_ZYGRC] or INP53 [YOR109W]

127. PI 4-P phosphatase (1-18:1, 2-16:1), cell envelope (r_3147), EC 3.1.3.-, 3.1.3.36
   1-phosphatidyl-1D-myo-inositol 4-phosphate (1-18:1, 2-16:1) + H2O => 1-phosphatidyl-1D-myo-inositol (1-18:1, 2-16:1) + phosphate  (cell envelope)
   Genes: ZYRO0B09702g [C5DRM7_ZYGRC] or INP53 [YOR109W]

128. PI 3,5-P2 phosphatase (1-16:0, 2-18:1), cell envelope (r_3180), EC 3.1.3.-, 3.1.3.36
   H2O + 1-phosphatidyl-1D-myo-inositol 3,5-bisphosphate (1-16:0, 2-18:1) => phosphate + 1-phosphatidyl-1D-myo-inositol 3-phosphate (1-16:0, 2-18:1)  (cell envelope)
   Genes: ZYRO0B09702g [C5DRM7_ZYGRC] or INP53 [YOR109W]

129. PI 3-P phosphatase (1-16:0, 2-18:1), cell envelope (r_3116), EC 3.1.3.-, 3.1.3.36
   H2O + 1-phosphatidyl-1D-myo-inositol 3-phosphate (1-16:0, 2-18:1) => 1-phosphatidyl-1D-myo-inositol (1-16:0, 2-18:1) + phosphate  (cell envelope)
   Genes: ZYRO0B09702g [C5DRM7_ZYGRC] or INP53 [YOR109W]

130. phosphatidylinositol 4-kinase (1-16:0, 2-18:1), cell envelope (r_2824), EC 2.7.1.67
   ATP + 1-phosphatidyl-1D-myo-inositol (1-16:0, 2-18:1) => H+ + ADP + 1-phosphatidyl-1D-myo-inositol 4-phosphate (1-16:0, 2-18:1)  (cell envelope)
   Genes: ZYRO0F01980g [C5DX38_ZYGRC] or STT4 [C5E1C5_ZYGRC]

131. PI 4-P 5-kinase (1-16:0, 2-18:1), cell envelope (r_2872), EC 2.7.1.68
   ATP + 1-phosphatidyl-1D-myo-inositol 4-phosphate (1-16:0, 2-18:1) => H+ + ADP + 1-phosphatidyl-1D-myo-inositol 4,5-bisphosphate (1-16:0, 2-18:1)  (cell envelope)
   Genes: MSS4 [C5DT20_ZYGRC]

132. PI 4,5-P2 phosphatase (1-16:0, 2-18:1), cell envelope (r_3196), EC 3.1.3.-, 3.1.3.36
   1-phosphatidyl-1D-myo-inositol 4,5-bisphosphate (1-16:0, 2-18:1) + H2O => 1-phosphatidyl-1D-myo-inositol 4-phosphate (1-16:0, 2-18:1) + phosphate  (cell envelope)
   Genes: INP51 [YIL002C] or ZYRO0B09702g [C5DRM7_ZYGRC] or INP53 [YOR109W]

133. PI 4-P phosphatase (1-16:0, 2-18:1), cell envelope (r_3148), EC 3.1.3.-, 3.1.3.36
   1-phosphatidyl-1D-myo-inositol 4-phosphate (1-16:0, 2-18:1) + H2O => 1-phosphatidyl-1D-myo-inositol (1-16:0, 2-18:1) + phosphate  (cell envelope)
   Genes: ZYRO0B09702g [C5DRM7_ZYGRC] or INP53 [YOR109W]

134. PI 3,5-P2 phosphatase (1-16:1, 2-18:1), cell envelope (r_3181), EC 3.1.3.-, 3.1.3.36
   H2O + 1-phosphatidyl-1D-myo-inositol 3,5-bisphosphate (1-16:1, 2-18:1) => phosphate + 1-phosphatidyl-1D-myo-inositol 3-phosphate (1-16:1, 2-18:1)  (cell envelope)
   Genes: ZYRO0B09702g [C5DRM7_ZYGRC] or INP53 [YOR109W]

135. PI 3-P phosphatase (1-16:1, 2-18:1), cell envelope (r_3117), EC 3.1.3.-, 3.1.3.36
   H2O + 1-phosphatidyl-1D-myo-inositol 3-phosphate (1-16:1, 2-18:1) => 1-phosphatidyl-1D-myo-inositol (1-16:1, 2-18:1) + phosphate  (cell envelope)
   Genes: ZYRO0B09702g [C5DRM7_ZYGRC] or INP53 [YOR109W]

136. phosphatidylinositol 4-kinase (1-16:1, 2-18:1), cell envelope (r_2825), EC 2.7.1.67
   ATP + 1-phosphatidyl-1D-myo-inositol (1-16:1, 2-18:1) => H+ + ADP + 1-phosphatidyl-1D-myo-inositol 4-phosphate (1-16:1, 2-18:1)  (cell envelope)
   Genes: ZYRO0F01980g [C5DX38_ZYGRC] or STT4 [C5E1C5_ZYGRC]

137. PI 4-P 5-kinase (1-16:1, 2-18:1), cell envelope (r_2873), EC 2.7.1.68
   ATP + 1-phosphatidyl-1D-myo-inositol 4-phosphate (1-16:1, 2-18:1) => H+ + ADP + 1-phosphatidyl-1D-myo-inositol 4,5-bisphosphate (1-16:1, 2-18:1)  (cell envelope)
   Genes: MSS4 [C5DT20_ZYGRC]

138. PI 4,5-P2 phosphatase (1-16:1, 2-18:1), cell envelope (r_3197), EC 3.1.3.-, 3.1.3.36
   1-phosphatidyl-1D-myo-inositol 4,5-bisphosphate (1-16:1, 2-18:1) + H2O => 1-phosphatidyl-1D-myo-inositol 4-phosphate (1-16:1, 2-18:1) + phosphate  (cell envelope)
   Genes: INP51 [YIL002C] or ZYRO0B09702g [C5DRM7_ZYGRC] or INP53 [YOR109W]

139. PI 4-P phosphatase (1-16:1, 2-18:1), cell envelope (r_3149), EC 3.1.3.-, 3.1.3.36
   1-phosphatidyl-1D-myo-inositol 4-phosphate (1-16:1, 2-18:1) + H2O => 1-phosphatidyl-1D-myo-inositol (1-16:1, 2-18:1) + phosphate  (cell envelope)
   Genes: ZYRO0B09702g [C5DRM7_ZYGRC] or INP53 [YOR109W]

140. PI 3,5-P2 phosphatase (1-18:0, 2-18:1), cell envelope (r_3182), EC 3.1.3.-, 3.1.3.36
   H2O + 1-phosphatidyl-1D-myo-inositol 3,5-bisphosphate (1-18:0, 2-18:1) => phosphate + 1-phosphatidyl-1D-myo-inositol 3-phosphate (1-18:0, 2-18:1)  (cell envelope)
   Genes: ZYRO0B09702g [C5DRM7_ZYGRC] or INP53 [YOR109W]

141. PI 3-P phosphatase (1-18:0, 2-18:1), cell envelope (r_3118), EC 3.1.3.-, 3.1.3.36
   H2O + 1-phosphatidyl-1D-myo-inositol 3-phosphate (1-18:0, 2-18:1) => 1-phosphatidyl-1D-myo-inositol (1-18:0, 2-18:1) + phosphate  (cell envelope)
   Genes: ZYRO0B09702g [C5DRM7_ZYGRC] or INP53 [YOR109W]

142. phosphatidylinositol 4-kinase (1-18:0, 2-18:1), cell envelope (r_2826), EC 2.7.1.67
   ATP + 1-phosphatidyl-1D-myo-inositol (1-18:0, 2-18:1) => H+ + ADP + 1-phosphatidyl-1D-myo-inositol 4-phosphate (1-18:0, 2-18:1)  (cell envelope)
   Genes: ZYRO0F01980g [C5DX38_ZYGRC] or STT4 [C5E1C5_ZYGRC]

143. PI 4-P 5-kinase (1-18:0, 2-18:1), cell envelope (r_2874), EC 2.7.1.68
   ATP + 1-phosphatidyl-1D-myo-inositol 4-phosphate (1-18:0, 2-18:1) => H+ + ADP + 1-phosphatidyl-1D-myo-inositol 4,5-bisphosphate (1-18:0, 2-18:1)  (cell envelope)
   Genes: MSS4 [C5DT20_ZYGRC]

144. PI 4,5-P2 phosphatase (1-18:0, 2-18:1), cell envelope (r_3198), EC 3.1.3.-, 3.1.3.36
   1-phosphatidyl-1D-myo-inositol 4,5-bisphosphate (1-18:0, 2-18:1) + H2O => 1-phosphatidyl-1D-myo-inositol 4-phosphate (1-18:0, 2-18:1) + phosphate  (cell envelope)
   Genes: INP51 [YIL002C] or ZYRO0B09702g [C5DRM7_ZYGRC] or INP53 [YOR109W]

145. PI 4-P phosphatase (1-18:0, 2-18:1), cell envelope (r_3150), EC 3.1.3.-, 3.1.3.36
   1-phosphatidyl-1D-myo-inositol 4-phosphate (1-18:0, 2-18:1) + H2O => 1-phosphatidyl-1D-myo-inositol (1-18:0, 2-18:1) + phosphate  (cell envelope)
   Genes: ZYRO0B09702g [C5DRM7_ZYGRC] or INP53 [YOR109W]

146. PI 3,5-P2 phosphatase (1-18:1, 2-18:1), cell envelope (r_3183), EC 3.1.3.-, 3.1.3.36
   H2O + 1-phosphatidyl-1D-myo-inositol 3,5-bisphosphate (1-18:1, 2-18:1) => phosphate + 1-phosphatidyl-1D-myo-inositol 3-phosphate (1-18:1, 2-18:1)  (cell envelope)
   Genes: ZYRO0B09702g [C5DRM7_ZYGRC] or INP53 [YOR109W]

147. PI 3-P phosphatase (1-18:1, 2-18:1), cell envelope (r_3119), EC 3.1.3.-, 3.1.3.36
   H2O + 1-phosphatidyl-1D-myo-inositol 3-phosphate (1-18:1, 2-18:1) => 1-phosphatidyl-1D-myo-inositol (1-18:1, 2-18:1) + phosphate  (cell envelope)
   Genes: ZYRO0B09702g [C5DRM7_ZYGRC] or INP53 [YOR109W]

148. phosphatidylinositol 4-kinase (1-18:1, 2-18:1), cell envelope (r_2827), EC 2.7.1.67
   ATP + 1-phosphatidyl-1D-myo-inositol (1-18:1, 2-18:1) => H+ + ADP + 1-phosphatidyl-1D-myo-inositol 4-phosphate (1-18:1, 2-18:1)  (cell envelope)
   Genes: ZYRO0F01980g [C5DX38_ZYGRC] or STT4 [C5E1C5_ZYGRC]

149. PI 4-P 5-kinase (1-18:1, 2-18:1), cell envelope (r_2875), EC 2.7.1.68
   ATP + 1-phosphatidyl-1D-myo-inositol 4-phosphate (1-18:1, 2-18:1) => H+ + ADP + 1-phosphatidyl-1D-myo-inositol 4,5-bisphosphate (1-18:1, 2-18:1)  (cell envelope)
   Genes: MSS4 [C5DT20_ZYGRC]

150. PI 4,5-P2 phosphatase (1-18:1, 2-18:1), cell envelope (r_3199), EC 3.1.3.-, 3.1.3.36
   1-phosphatidyl-1D-myo-inositol 4,5-bisphosphate (1-18:1, 2-18:1) + H2O => 1-phosphatidyl-1D-myo-inositol 4-phosphate (1-18:1, 2-18:1) + phosphate  (cell envelope)
   Genes: INP51 [YIL002C] or ZYRO0B09702g [C5DRM7_ZYGRC] or INP53 [YOR109W]

151. PI 4-P phosphatase (1-18:1, 2-18:1), cell envelope (r_3151), EC 3.1.3.-, 3.1.3.36
   1-phosphatidyl-1D-myo-inositol 4-phosphate (1-18:1, 2-18:1) + H2O => 1-phosphatidyl-1D-myo-inositol (1-18:1, 2-18:1) + phosphate  (cell envelope)
   Genes: ZYRO0B09702g [C5DRM7_ZYGRC] or INP53 [YOR109W]

152. PI 3,5-P2 phosphatase (1-16:0, 2-16:1), cytoplasm (r_3184), EC 3.1.3.-, 3.1.3.36
   H2O + 1-phosphatidyl-1D-myo-inositol 3,5-bisphosphate (1-16:0, 2-16:1) => phosphate + 1-phosphatidyl-1D-myo-inositol 3-phosphate (1-16:0, 2-16:1)  (cytoplasm)
   Genes: ZYRO0B09702g [C5DRM7_ZYGRC] or INP53 [YOR109W]

153. PI 3-P phosphatase (1-16:0, 2-16:1), cytoplasm (r_3120), EC 3.1.3.-, 3.1.3.36, 3.1.3.64
   H2O + 1-phosphatidyl-1D-myo-inositol 3-phosphate (1-16:0, 2-16:1) => phosphate + 1-phosphatidyl-1D-myo-inositol (1-16:0, 2-16:1)  (cytoplasm)
   Genes: YMR1 [C5E149_ZYGRC] or ZYRO0B09702g [C5DRM7_ZYGRC] or INP53 [YOR109W]

154. PI 3,5-P2 phosphatase (1-16:1, 2-16:1), cytoplasm (r_3185), EC 3.1.3.-, 3.1.3.36
   H2O + 1-phosphatidyl-1D-myo-inositol 3,5-bisphosphate (1-16:1, 2-16:1) => phosphate + 1-phosphatidyl-1D-myo-inositol 3-phosphate (1-16:1, 2-16:1)  (cytoplasm)
   Genes: ZYRO0B09702g [C5DRM7_ZYGRC] or INP53 [YOR109W]

155. PI 3-P phosphatase (1-16:1, 2-16:1), cytoplasm (r_3121), EC 3.1.3.-, 3.1.3.36, 3.1.3.64
   H2O + 1-phosphatidyl-1D-myo-inositol 3-phosphate (1-16:1, 2-16:1) => phosphate + 1-phosphatidyl-1D-myo-inositol (1-16:1, 2-16:1)  (cytoplasm)
   Genes: YMR1 [C5E149_ZYGRC] or ZYRO0B09702g [C5DRM7_ZYGRC] or INP53 [YOR109W]

156. PI 3,5-P2 phosphatase (1-18:0, 2-16:1), cytoplasm (r_3186), EC 3.1.3.-, 3.1.3.36
   H2O + 1-phosphatidyl-1D-myo-inositol 3,5-bisphosphate (1-18:0, 2-16:1) => phosphate + 1-phosphatidyl-1D-myo-inositol 3-phosphate (1-18:0, 2-16:1)  (cytoplasm)
   Genes: ZYRO0B09702g [C5DRM7_ZYGRC] or INP53 [YOR109W]

157. PI 3-P phosphatase (1-18:0, 2-16:1), cytoplasm (r_3122), EC 3.1.3.-, 3.1.3.36, 3.1.3.64
   H2O + 1-phosphatidyl-1D-myo-inositol 3-phosphate (1-18:0, 2-16:1) => phosphate + 1-phosphatidyl-1D-myo-inositol (1-18:0, 2-16:1)  (cytoplasm)
   Genes: YMR1 [C5E149_ZYGRC] or ZYRO0B09702g [C5DRM7_ZYGRC] or INP53 [YOR109W]

158. PI 3,5-P2 phosphatase (1-18:1, 2-16:1), cytoplasm (r_3187), EC 3.1.3.-, 3.1.3.36
   H2O + 1-phosphatidyl-1D-myo-inositol 3,5-bisphosphate (1-18:1, 2-16:1) => phosphate + 1-phosphatidyl-1D-myo-inositol 3-phosphate (1-18:1, 2-16:1)  (cytoplasm)
   Genes: ZYRO0B09702g [C5DRM7_ZYGRC] or INP53 [YOR109W]

159. PI 3-P phosphatase (1-18:1, 2-16:1), cytoplasm (r_3123), EC 3.1.3.-, 3.1.3.36, 3.1.3.64
   H2O + 1-phosphatidyl-1D-myo-inositol 3-phosphate (1-18:1, 2-16:1) => phosphate + 1-phosphatidyl-1D-myo-inositol (1-18:1, 2-16:1)  (cytoplasm)
   Genes: YMR1 [C5E149_ZYGRC] or ZYRO0B09702g [C5DRM7_ZYGRC] or INP53 [YOR109W]

160. PI 3,5-P2 phosphatase (1-16:0, 2-18:1), cytoplasm (r_3188), EC 3.1.3.-, 3.1.3.36
   H2O + 1-phosphatidyl-1D-myo-inositol 3,5-bisphosphate (1-16:0, 2-18:1) => phosphate + 1-phosphatidyl-1D-myo-inositol 3-phosphate (1-16:0, 2-18:1)  (cytoplasm)
   Genes: ZYRO0B09702g [C5DRM7_ZYGRC] or INP53 [YOR109W]

161. PI 3-P phosphatase (1-16:0, 2-18:1), cytoplasm (r_3124), EC 3.1.3.-, 3.1.3.36, 3.1.3.64
   H2O + 1-phosphatidyl-1D-myo-inositol 3-phosphate (1-16:0, 2-18:1) => phosphate + 1-phosphatidyl-1D-myo-inositol (1-16:0, 2-18:1)  (cytoplasm)
   Genes: YMR1 [C5E149_ZYGRC] or ZYRO0B09702g [C5DRM7_ZYGRC] or INP53 [YOR109W]

162. PI 3,5-P2 phosphatase (1-16:1, 2-18:1), cytoplasm (r_3189), EC 3.1.3.-, 3.1.3.36
   H2O + 1-phosphatidyl-1D-myo-inositol 3,5-bisphosphate (1-16:1, 2-18:1) => phosphate + 1-phosphatidyl-1D-myo-inositol 3-phosphate (1-16:1, 2-18:1)  (cytoplasm)
   Genes: ZYRO0B09702g [C5DRM7_ZYGRC] or INP53 [YOR109W]

163. PI 3-P phosphatase (1-16:1, 2-18:1), cytoplasm (r_3125), EC 3.1.3.-, 3.1.3.36, 3.1.3.64
   H2O + 1-phosphatidyl-1D-myo-inositol 3-phosphate (1-16:1, 2-18:1) => phosphate + 1-phosphatidyl-1D-myo-inositol (1-16:1, 2-18:1)  (cytoplasm)
   Genes: YMR1 [C5E149_ZYGRC] or ZYRO0B09702g [C5DRM7_ZYGRC] or INP53 [YOR109W]

164. PI 3,5-P2 phosphatase (1-18:0, 2-18:1), cytoplasm (r_3190), EC 3.1.3.-, 3.1.3.36
   H2O + 1-phosphatidyl-1D-myo-inositol 3,5-bisphosphate (1-18:0, 2-18:1) => phosphate + 1-phosphatidyl-1D-myo-inositol 3-phosphate (1-18:0, 2-18:1)  (cytoplasm)
   Genes: ZYRO0B09702g [C5DRM7_ZYGRC] or INP53 [YOR109W]

165. PI 3-P phosphatase (1-18:0, 2-18:1), cytoplasm (r_3126), EC 3.1.3.-, 3.1.3.36, 3.1.3.64
   H2O + 1-phosphatidyl-1D-myo-inositol 3-phosphate (1-18:0, 2-18:1) => phosphate + 1-phosphatidyl-1D-myo-inositol (1-18:0, 2-18:1)  (cytoplasm)
   Genes: YMR1 [C5E149_ZYGRC] or ZYRO0B09702g [C5DRM7_ZYGRC] or INP53 [YOR109W]

166. PI 3,5-P2 phosphatase (1-18:1, 2-18:1), cytoplasm (r_3191), EC 3.1.3.-, 3.1.3.36
   H2O + 1-phosphatidyl-1D-myo-inositol 3,5-bisphosphate (1-18:1, 2-18:1) => phosphate + 1-phosphatidyl-1D-myo-inositol 3-phosphate (1-18:1, 2-18:1)  (cytoplasm)
   Genes: ZYRO0B09702g [C5DRM7_ZYGRC] or INP53 [YOR109W]

167. PI 3-P phosphatase (1-18:1, 2-18:1), cytoplasm (r_3127), EC 3.1.3.-, 3.1.3.36, 3.1.3.64
   H2O + 1-phosphatidyl-1D-myo-inositol 3-phosphate (1-18:1, 2-18:1) => phosphate + 1-phosphatidyl-1D-myo-inositol (1-18:1, 2-18:1)  (cytoplasm)
   Genes: YMR1 [C5E149_ZYGRC] or ZYRO0B09702g [C5DRM7_ZYGRC] or INP53 [YOR109W]

168. PI 4,5-P2 phosphatase (1-16:0, 2-16:1), cytoplasm (r_3200), EC 3.1.3.-, 3.1.3.36
   H2O + 1-phosphatidyl-1D-myo-inositol 4,5-bisphosphate (1-16:0, 2-16:1) => phosphate + 1-phosphatidyl-1D-myo-inositol 4-phosphate (1-16:0, 2-16:1)  (cytoplasm)
   Genes: INP51 [YIL002C] or ZYRO0B09702g [C5DRM7_ZYGRC] or INP53 [YOR109W]

169. PI 4-P phosphatase (1-16:0, 2-16:1), cytoplasm (r_3152), EC 3.1.3.-, 3.1.3.36
   H2O + 1-phosphatidyl-1D-myo-inositol 4-phosphate (1-16:0, 2-16:1) => phosphate + 1-phosphatidyl-1D-myo-inositol (1-16:0, 2-16:1)  (cytoplasm)
   Genes: ZYRO0B09702g [C5DRM7_ZYGRC] or INP53 [YOR109W]

170. PI 4,5-P2 phosphatase (1-16:1, 2-16:1), cytoplasm (r_3201), EC 3.1.3.-, 3.1.3.36
   H2O + 1-phosphatidyl-1D-myo-inositol 4,5-bisphosphate (1-16:1, 2-16:1) => phosphate + 1-phosphatidyl-1D-myo-inositol 4-phosphate (1-16:1, 2-16:1)  (cytoplasm)
   Genes: INP51 [YIL002C] or ZYRO0B09702g [C5DRM7_ZYGRC] or INP53 [YOR109W]

171. PI 4-P phosphatase (1-16:1, 2-16:1), cytoplasm (r_3153), EC 3.1.3.-, 3.1.3.36
   H2O + 1-phosphatidyl-1D-myo-inositol 4-phosphate (1-16:1, 2-16:1) => phosphate + 1-phosphatidyl-1D-myo-inositol (1-16:1, 2-16:1)  (cytoplasm)
   Genes: ZYRO0B09702g [C5DRM7_ZYGRC] or INP53 [YOR109W]

172. PI 4,5-P2 phosphatase (1-18:0, 2-16:1), cytoplasm (r_3202), EC 3.1.3.-, 3.1.3.36
   H2O + 1-phosphatidyl-1D-myo-inositol 4,5-bisphosphate (1-18:0, 2-16:1) => phosphate + 1-phosphatidyl-1D-myo-inositol 4-phosphate (1-18:0, 2-16:1)  (cytoplasm)
   Genes: INP51 [YIL002C] or ZYRO0B09702g [C5DRM7_ZYGRC] or INP53 [YOR109W]

173. PI 4-P phosphatase (1-18:0, 2-16:1), cytoplasm (r_3154), EC 3.1.3.-, 3.1.3.36
   H2O + 1-phosphatidyl-1D-myo-inositol 4-phosphate (1-18:0, 2-16:1) => phosphate + 1-phosphatidyl-1D-myo-inositol (1-18:0, 2-16:1)  (cytoplasm)
   Genes: ZYRO0B09702g [C5DRM7_ZYGRC] or INP53 [YOR109W]

174. PI 4,5-P2 phosphatase (1-18:1, 2-16:1), cytoplasm (r_3203), EC 3.1.3.-, 3.1.3.36
   H2O + 1-phosphatidyl-1D-myo-inositol 4,5-bisphosphate (1-18:1, 2-16:1) => phosphate + 1-phosphatidyl-1D-myo-inositol 4-phosphate (1-18:1, 2-16:1)  (cytoplasm)
   Genes: INP51 [YIL002C] or ZYRO0B09702g [C5DRM7_ZYGRC] or INP53 [YOR109W]

175. PI 4-P phosphatase (1-18:1, 2-16:1), cytoplasm (r_3155), EC 3.1.3.-, 3.1.3.36
   H2O + 1-phosphatidyl-1D-myo-inositol 4-phosphate (1-18:1, 2-16:1) => phosphate + 1-phosphatidyl-1D-myo-inositol (1-18:1, 2-16:1)  (cytoplasm)
   Genes: ZYRO0B09702g [C5DRM7_ZYGRC] or INP53 [YOR109W]

176. PI 4,5-P2 phosphatase (1-16:0, 2-18:1), cytoplasm (r_3204), EC 3.1.3.-, 3.1.3.36
   H2O + 1-phosphatidyl-1D-myo-inositol 4,5-bisphosphate (1-16:0, 2-18:1) => phosphate + 1-phosphatidyl-1D-myo-inositol 4-phosphate (1-16:0, 2-18:1)  (cytoplasm)
   Genes: INP51 [YIL002C] or ZYRO0B09702g [C5DRM7_ZYGRC] or INP53 [YOR109W]

177. PI 4-P phosphatase (1-16:0, 2-18:1), cytoplasm (r_3156), EC 3.1.3.-, 3.1.3.36
   H2O + 1-phosphatidyl-1D-myo-inositol 4-phosphate (1-16:0, 2-18:1) => phosphate + 1-phosphatidyl-1D-myo-inositol (1-16:0, 2-18:1)  (cytoplasm)
   Genes: ZYRO0B09702g [C5DRM7_ZYGRC] or INP53 [YOR109W]

178. PI 4,5-P2 phosphatase (1-16:1, 2-18:1), cytoplasm (r_3205), EC 3.1.3.-, 3.1.3.36
   H2O + 1-phosphatidyl-1D-myo-inositol 4,5-bisphosphate (1-16:1, 2-18:1) => phosphate + 1-phosphatidyl-1D-myo-inositol 4-phosphate (1-16:1, 2-18:1)  (cytoplasm)
   Genes: INP51 [YIL002C] or ZYRO0B09702g [C5DRM7_ZYGRC] or INP53 [YOR109W]

179. PI 4-P phosphatase (1-16:1, 2-18:1), cytoplasm (r_3157), EC 3.1.3.-, 3.1.3.36
   H2O + 1-phosphatidyl-1D-myo-inositol 4-phosphate (1-16:1, 2-18:1) => phosphate + 1-phosphatidyl-1D-myo-inositol (1-16:1, 2-18:1)  (cytoplasm)
   Genes: ZYRO0B09702g [C5DRM7_ZYGRC] or INP53 [YOR109W]

180. PI 4,5-P2 phosphatase (1-18:0, 2-18:1), cytoplasm (r_3206), EC 3.1.3.-, 3.1.3.36
   H2O + 1-phosphatidyl-1D-myo-inositol 4,5-bisphosphate (1-18:0, 2-18:1) => phosphate + 1-phosphatidyl-1D-myo-inositol 4-phosphate (1-18:0, 2-18:1)  (cytoplasm)
   Genes: INP51 [YIL002C] or ZYRO0B09702g [C5DRM7_ZYGRC] or INP53 [YOR109W]

181. PI 4-P phosphatase (1-18:0, 2-18:1), cytoplasm (r_3158), EC 3.1.3.-, 3.1.3.36
   H2O + 1-phosphatidyl-1D-myo-inositol 4-phosphate (1-18:0, 2-18:1) => phosphate + 1-phosphatidyl-1D-myo-inositol (1-18:0, 2-18:1)  (cytoplasm)
   Genes: ZYRO0B09702g [C5DRM7_ZYGRC] or INP53 [YOR109W]

182. PI 4,5-P2 phosphatase (1-18:1, 2-18:1), cytoplasm (r_3207), EC 3.1.3.-, 3.1.3.36
   H2O + 1-phosphatidyl-1D-myo-inositol 4,5-bisphosphate (1-18:1, 2-18:1) => phosphate + 1-phosphatidyl-1D-myo-inositol 4-phosphate (1-18:1, 2-18:1)  (cytoplasm)
   Genes: INP51 [YIL002C] or ZYRO0B09702g [C5DRM7_ZYGRC] or INP53 [YOR109W]

183. PI 4-P phosphatase (1-18:1, 2-18:1), cytoplasm (r_3159), EC 3.1.3.-, 3.1.3.36
   H2O + 1-phosphatidyl-1D-myo-inositol 4-phosphate (1-18:1, 2-18:1) => phosphate + 1-phosphatidyl-1D-myo-inositol (1-18:1, 2-18:1)  (cytoplasm)
   Genes: ZYRO0B09702g [C5DRM7_ZYGRC] or INP53 [YOR109W]

184. PI 4,5-P2 phosphatase (1-16:0, 2-16:1), ER membrane (r_3208), EC 3.1.3.36
   H2O + 1-phosphatidyl-1D-myo-inositol 4,5-bisphosphate (1-16:0, 2-16:1) => phosphate + 1-phosphatidyl-1D-myo-inositol 4-phosphate (1-16:0, 2-16:1)  (endoplasmic reticulum membrane)
   Genes: INP54 [C5DR27_ZYGRC]

185. PI 4-P phosphatase (1-16:0, 2-16:1), ER membrane (r_3160), EC 3.1.3.-
   H2O + 1-phosphatidyl-1D-myo-inositol 4-phosphate (1-16:0, 2-16:1) => phosphate + 1-phosphatidyl-1D-myo-inositol (1-16:0, 2-16:1)  (endoplasmic reticulum membrane)
   Genes: SAC1 [C5DZ90_ZYGRC]

186. PI 4,5-P2 phosphatase (1-16:1, 2-16:1), ER membrane (r_3209), EC 3.1.3.36
   H2O + 1-phosphatidyl-1D-myo-inositol 4,5-bisphosphate (1-16:1, 2-16:1) => phosphate + 1-phosphatidyl-1D-myo-inositol 4-phosphate (1-16:1, 2-16:1)  (endoplasmic reticulum membrane)
   Genes: INP54 [C5DR27_ZYGRC]

187. PI 4-P phosphatase (1-16:1, 2-16:1), ER membrane (r_3161), EC 3.1.3.-
   H2O + 1-phosphatidyl-1D-myo-inositol 4-phosphate (1-16:1, 2-16:1) => phosphate + 1-phosphatidyl-1D-myo-inositol (1-16:1, 2-16:1)  (endoplasmic reticulum membrane)
   Genes: SAC1 [C5DZ90_ZYGRC]

188. PI 4,5-P2 phosphatase (1-18:0, 2-16:1), ER membrane (r_3210), EC 3.1.3.36
   H2O + 1-phosphatidyl-1D-myo-inositol 4,5-bisphosphate (1-18:0, 2-16:1) => phosphate + 1-phosphatidyl-1D-myo-inositol 4-phosphate (1-18:0, 2-16:1)  (endoplasmic reticulum membrane)
   Genes: INP54 [C5DR27_ZYGRC]

189. PI 4-P phosphatase (1-18:0, 2-16:1), ER membrane (r_3162), EC 3.1.3.-
   H2O + 1-phosphatidyl-1D-myo-inositol 4-phosphate (1-18:0, 2-16:1) => phosphate + 1-phosphatidyl-1D-myo-inositol (1-18:0, 2-16:1)  (endoplasmic reticulum membrane)
   Genes: SAC1 [C5DZ90_ZYGRC]

190. PI 4,5-P2 phosphatase (1-18:1, 2-16:1), ER membrane (r_3211), EC 3.1.3.36
   H2O + 1-phosphatidyl-1D-myo-inositol 4,5-bisphosphate (1-18:1, 2-16:1) => phosphate + 1-phosphatidyl-1D-myo-inositol 4-phosphate (1-18:1, 2-16:1)  (endoplasmic reticulum membrane)
   Genes: INP54 [C5DR27_ZYGRC]

191. PI 4-P phosphatase (1-18:1, 2-16:1), ER membrane (r_3163), EC 3.1.3.-
   H2O + 1-phosphatidyl-1D-myo-inositol 4-phosphate (1-18:1, 2-16:1) => phosphate + 1-phosphatidyl-1D-myo-inositol (1-18:1, 2-16:1)  (endoplasmic reticulum membrane)
   Genes: SAC1 [C5DZ90_ZYGRC]

192. PI 4,5-P2 phosphatase (1-16:0, 2-18:1), ER membrane (r_3212), EC 3.1.3.36
   H2O + 1-phosphatidyl-1D-myo-inositol 4,5-bisphosphate (1-16:0, 2-18:1) => phosphate + 1-phosphatidyl-1D-myo-inositol 4-phosphate (1-16:0, 2-18:1)  (endoplasmic reticulum membrane)
   Genes: INP54 [C5DR27_ZYGRC]

193. PI 4-P phosphatase (1-16:0, 2-18:1), ER membrane (r_3164), EC 3.1.3.-
   H2O + 1-phosphatidyl-1D-myo-inositol 4-phosphate (1-16:0, 2-18:1) => phosphate + 1-phosphatidyl-1D-myo-inositol (1-16:0, 2-18:1)  (endoplasmic reticulum membrane)
   Genes: SAC1 [C5DZ90_ZYGRC]

194. PI 4,5-P2 phosphatase (1-16:1, 2-18:1), ER membrane (r_3213), EC 3.1.3.36
   H2O + 1-phosphatidyl-1D-myo-inositol 4,5-bisphosphate (1-16:1, 2-18:1) => phosphate + 1-phosphatidyl-1D-myo-inositol 4-phosphate (1-16:1, 2-18:1)  (endoplasmic reticulum membrane)
   Genes: INP54 [C5DR27_ZYGRC]

195. PI 4-P phosphatase (1-16:1, 2-18:1), ER membrane (r_3165), EC 3.1.3.-
   H2O + 1-phosphatidyl-1D-myo-inositol 4-phosphate (1-16:1, 2-18:1) => phosphate + 1-phosphatidyl-1D-myo-inositol (1-16:1, 2-18:1)  (endoplasmic reticulum membrane)
   Genes: SAC1 [C5DZ90_ZYGRC]

196. PI 4,5-P2 phosphatase (1-18:0, 2-18:1), ER membrane (r_3214), EC 3.1.3.36
   H2O + 1-phosphatidyl-1D-myo-inositol 4,5-bisphosphate (1-18:0, 2-18:1) => phosphate + 1-phosphatidyl-1D-myo-inositol 4-phosphate (1-18:0, 2-18:1)  (endoplasmic reticulum membrane)
   Genes: INP54 [C5DR27_ZYGRC]

197. PI 4-P phosphatase (1-18:0, 2-18:1), ER membrane (r_3166), EC 3.1.3.-
   H2O + 1-phosphatidyl-1D-myo-inositol 4-phosphate (1-18:0, 2-18:1) => phosphate + 1-phosphatidyl-1D-myo-inositol (1-18:0, 2-18:1)  (endoplasmic reticulum membrane)
   Genes: SAC1 [C5DZ90_ZYGRC]

198. PI 4,5-P2 phosphatase (1-18:1, 2-18:1), ER membrane (r_3215), EC 3.1.3.36
   H2O + 1-phosphatidyl-1D-myo-inositol 4,5-bisphosphate (1-18:1, 2-18:1) => phosphate + 1-phosphatidyl-1D-myo-inositol 4-phosphate (1-18:1, 2-18:1)  (endoplasmic reticulum membrane)
   Genes: INP54 [C5DR27_ZYGRC]

199. PI 4-P phosphatase (1-18:1, 2-18:1), ER membrane (r_3167), EC 3.1.3.-
   H2O + 1-phosphatidyl-1D-myo-inositol 4-phosphate (1-18:1, 2-18:1) => phosphate + 1-phosphatidyl-1D-myo-inositol (1-18:1, 2-18:1)  (endoplasmic reticulum membrane)
   Genes: SAC1 [C5DZ90_ZYGRC]